Hydrogen sulfide biosynthesis in Gordonia aichiensis NBRC 108223

Class: Sulfur metabolism. Proteins placed by automatic annotation (unreviewed entries).

Sub-pathway: sulfite from sulfate
Step 1 of 3: sulfate adenylyltransferase (EC 2.7.7.4); adenylyl-sulfate kinase (EC 2.7.1.25). Genes: cysC (GOACH_13_00010, L7KKJ5)
  sulfate + ATP + H(+) = adenosine 5'-phosphosulfate + diphosphate [RHEA:18133]
  adenosine 5'-phosphosulfate + ATP = 3'-phosphoadenylyl sulfate + ADP + H(+) [RHEA:24152]
Step 2 of 3: adenylyl-sulfate kinase (EC 2.7.1.25). Genes: cysC (GOACH_04_04310, L7KK12)
  adenosine 5'-phosphosulfate + ATP = 3'-phosphoadenylyl sulfate + ADP + H(+) [RHEA:24152]
